Transport, extracellular in Mycobacterium parmense DSM 44553
Subsystem of EMBL GEMs Mycobacterium parmense DSM 44553, a genome-scale metabolic model of Mycobacterium parmense DSM 44553. It holds 29 reactions and 16 genes.
The model file names no subsystems; reactions are grouped by the subsystem or pathway that their identifiers have in BiGG, VMH, KEGG or MetaCyc, so a group may be only a fragment of its pathway.

1. Acetoacetate transport via proton symport (ACACt2)
   Acetoacetate [extracellular space] + H+ [extracellular space] <-> Acetoacetate [cytosol] + H+ [cytosol]
   Genes: WP_085271154.1

2. Acetaldehyde reversible transport (ACALDt)
   Acetaldehyde [extracellular space] <-> Acetaldehyde [cytosol]
   Genes: none (spontaneous)

3. N-acetylneuraminate proton symport (ACNAMt2)
   N-Acetylneuraminate [extracellular space] + H+ [extracellular space] -> N-Acetylneuraminate [cytosol] + H+ [cytosol]
   Genes: WP_085268469.1 or WP_085271936.1

4. L alanine reversible transport via proton symport (ALAt2r)
   L-Alanine [extracellular space] + H+ [extracellular space] <-> L-Alanine [cytosol] + H+ [cytosol]
   Genes: WP_085270928.1

5. D arabinose reversible transport (ARAB_Dt)
   D Arabinose [extracellular space] <-> D Arabinose [cytosol]

6. L arganine reversible transport via proton symport (ARGt2r)
   L-Arginine [extracellular space] + H+ [extracellular space] -> L-Arginine [cytosol] + H+ [cytosol]
   Genes: WP_085267618.1

7. ARGtiDF (ARGt5r)
   L-Arginine [extracellular space] <-> L-Arginine [cytosol]
   Genes: WP_085269064.1

8. Butyrate transport via proton symport, reversible (BUTt2r)
   Butyrate (n-C4:0) [extracellular space] + H+ [extracellular space] <-> Butyrate (n-C4:0) [cytosol] + H+ [cytosol]
   Genes: WP_085271154.1

9. Benzoate transport (diffusion) (BZt)
   Benzoate [extracellular space] <-> Benzoate [cytosol]
   Genes: none (spontaneous)

10. CAATPS
   ATP [cytosol] + 2 Calcium [cytosol] + H2O [cytosol] -> ADP [cytosol] + Phosphate [cytosol] + 2 Calcium [extracellular space] + H+ [extracellular space]
   Genes: WP_085268563.1

11. CO2 transporter via diffusion (CO2t)
   CO2 [extracellular space] <-> CO2 [cytosol]
   Genes: none (spontaneous)

12. D lactate transport via proton symport (D_LACt2)
   H+ [extracellular space] + D-Lactate [extracellular space] <-> H+ [cytosol] + D-Lactate [cytosol]

13. Ethanolamine transport via diffusion  extracellular (ETHAt)
   Ethanolamine [extracellular space] <-> Ethanolamine [cytosol]

14. Guanine transport (GUAt)
   Guanine [extracellular space] <-> Guanine [cytosol]

15. H2O transport via diffusion (H2Ot)
   H2O [extracellular space] <-> H2O [cytosol]
   Genes: WP_085270032.1 (can also be spontaneous)

16. H2St
   Hydrogen sulfide [extracellular space] <-> Hydrogen sulfide [cytosol]
   Genes: none (spontaneous)

17. Potassium reversible transport  via proton symport (Kt2r)
   H+ [extracellular space] + Potassium [extracellular space] -> H+ [cytosol] + Potassium [cytosol]
   Genes: WP_007168395.1

18. Lactose transport via proton symport (LCTSt)
   H+ [extracellular space] + Lactose [extracellular space] <-> H+ [cytosol] + Lactose [cytosol]

19. L lactate reversible transport via proton symport (L_LACt2r)
   H+ [extracellular space] + L-Lactate [extracellular space] <-> H+ [cytosol] + L-Lactate [cytosol]
   Genes: WP_085271176.1

20. LYStiDF (LYSt5r)
   L-Lysine [extracellular space] <-> L-Lysine [cytosol]
   Genes: WP_085269064.1

21. Sodium proton antiporter  HNA is 11 (NAt3_1)
   Sodium [cytosol] + H+ [extracellular space] -> H+ [cytosol] + Sodium [extracellular space]
   Genes: WP_085267597.1 or WP_085267745.1

22. Ammonia reversible transport (NH4t)
   Ammonium [extracellular space] <-> Ammonium [cytosol]
   Genes: WP_085269245.1 or WP_085269434.1 (can also be spontaneous)

23. NO transport (diffusion) (NOt)
   Nitric oxide [extracellular space] <-> Nitric oxide [cytosol]

24. O2 transport  diffusion (O2t)
   O2 [extracellular space] <-> O2 [cytosol]
   Genes: none (spontaneous)

25. Ornithine transport via diffusion (ORNt)
   Ornithine [extracellular space] <-> Ornithine [cytosol]
   Genes: WP_085269064.1

26. Phosphate reversible transport via symport (PIt2r)
   H+ [extracellular space] + Phosphate [extracellular space] <-> H+ [cytosol] + Phosphate [cytosol]
   Genes: WP_085267267.1

27. L proline reversible transport via proton symport (PROt2r)
   H+ [extracellular space] + L-Proline [extracellular space] <-> H+ [cytosol] + L-Proline [cytosol]
   Genes: WP_085268469.1

28. Pyruvate transport in via proton symport (PYRt2)
   H+ [extracellular space] + Pyruvate [extracellular space] <-> H+ [cytosol] + Pyruvate [cytosol]
   Genes: WP_085271176.1

29. Spermidine transport out via proton antiport (SPMDt3)
   Spermidine [cytosol] + H+ [extracellular space] -> H+ [cytosol] + Spermidine [extracellular space]
   Genes: WP_085268059.1

Genes: WP_085271154.1, WP_085268469.1, WP_085271936.1, WP_085270928.1, WP_085267618.1, WP_085269064.1, WP_085268563.1, WP_085270032.1, WP_007168395.1, WP_085271176.1, WP_085267597.1, WP_085267745.1, WP_085269245.1, WP_085269434.1, WP_085267267.1, WP_085268059.1